Fatty acid synthesis in Lachnospiraceae nov ERR171274 (part 2 of 2)
Subsystem of AGORA2 Lachnospiraceae nov ERR171274, a genome-scale metabolic model of Lachnospiraceae nov ERR171274, version 2.01. It holds 105 reactions and 22 genes.
Reactions are grouped by the subsystem they have in other AGORA2 strains.

reaction | equation | compartment | EC | gene rule | PMID
3OAR8M10: 8-methyl-3-oxo-decanoyl-ACPNADP+ oxidoreductase | 8-methyl-3-oxo-decanoyl-ACP + proton + Nicotinamide adenine dinucleotide phosphate - reduced <-> 8-methyl-3-hydroxy-decanoyl-ACP + Nicotinamide adenine dinucleotide phosphate | cytoplasm | 1.1.1.100 | ERR171274.contigs.RAST.CDS.3246 or ERR171274.contigs.RAST.CDS.2884 or ERR171274.contigs.RAST.CDS.2684 or ERR171274.contigs.RAST.CDS.23 or ERR171274.contigs.RAST.CDS.3137 or ERR171274.contigs.RAST.CDS.3525 or ERR171274.contigs.RAST.CDS.3921 or ERR171274.contigs.RAST.CDS.1233 or ERR171274.contigs.RAST.CDS.2084 | -
3HAD8M10: 8-methyl-3-hydroxy-decanoyl-ACP hydro-lyase | 8-methyl-3-hydroxy-decanoyl-ACP -> 8-methyl-trans-dec-2-enoyl-ACP + Water | cytoplasm | 4.2.1.59 | - | -
EAR8M10x: 8-methyl-trans-dec-2-enoyl-ACPNAD+ oxidoreductase (A-specific) | 8-methyl-trans-dec-2-enoyl-ACP + proton + Nicotinamide adenine dinucleotide - reduced -> 8-methyl-decanoyl-ACP + Nicotinamide adenine dinucleotide | cytoplasm | 1.3.1.9 | - | -
3OAS8M10: 8-methyl-decanoyl-ACPmalonyl-[acyl-carrier-protein] C-acyltransferase (decarboxylating) | 8-methyl-decanoyl-ACP + proton + Malonyl-[acyl-carrier protein] -> 10-methyl-3-oxo-dodecanoyl-ACP + acyl carrier protein + Carbon dioxide | cytoplasm | 2.3.1.41 | (ERR171274.contigs.RAST.CDS.1229 or ERR171274.contigs.RAST.CDS.2888) and ERR171274.contigs.RAST.CDS.1234 | -
3OAR10M12: 10-methyl-3-oxo-dodecanoyl-ACPNADP+ oxidoreductase | 10-methyl-3-oxo-dodecanoyl-ACP + proton + Nicotinamide adenine dinucleotide phosphate - reduced <-> 10-methyl-3-hydroxy-dodecanoyl-ACP + Nicotinamide adenine dinucleotide phosphate | cytoplasm | 1.1.1.100 | ERR171274.contigs.RAST.CDS.2684 or ERR171274.contigs.RAST.CDS.3137 or ERR171274.contigs.RAST.CDS.23 or ERR171274.contigs.RAST.CDS.2884 or ERR171274.contigs.RAST.CDS.3246 or ERR171274.contigs.RAST.CDS.2084 or ERR171274.contigs.RAST.CDS.1233 or ERR171274.contigs.RAST.CDS.3525 or ERR171274.contigs.RAST.CDS.3921 | -
3HAD10M12: 10-methyl-3-hydroxy-dodecanoyl-ACP hydro-lyase | 10-methyl-3-hydroxy-dodecanoyl-ACP -> 10-methyl-trans-dodec-2-enoyl-ACP + Water | cytoplasm | 4.2.1.59 | - | -
EAR10M12: 10mtddec2eACP[c][e]:nad[c]P+ oxidoreductase (A-specific) | 10-methyl-trans-dodec-2-enoyl-ACP + proton + Nicotinamide adenine dinucleotide phosphate - reduced -> 10-methyl-dodecanoyl-ACP + Nicotinamide adenine dinucleotide phosphate | cytoplasm | 1.3.1.10 | - | -
3OAS10M12: 10-methyl-dodecanoyl-ACPmalonyl-[acyl-carrier-protein] C-acyltransferase (decarboxylating) | 10-methyl-dodecanoyl-ACP + proton + Malonyl-[acyl-carrier protein] -> 12-methyl-3-oxo-tetra-decanoyl-ACP + acyl carrier protein + Carbon dioxide | cytoplasm | 2.3.1.41 | ERR171274.contigs.RAST.CDS.1234 and (ERR171274.contigs.RAST.CDS.1229 or ERR171274.contigs.RAST.CDS.2888) | -
3OAR12M14: 12-methyl-3-oxo-tetra-decanoyl-ACPNADP+ oxidoreductase | 12-methyl-3-oxo-tetra-decanoyl-ACP + proton + Nicotinamide adenine dinucleotide phosphate - reduced <-> 12-methyl-3-hydroxy-tetra-decanoyl-ACP + Nicotinamide adenine dinucleotide phosphate | cytoplasm | 1.1.1.100 | ERR171274.contigs.RAST.CDS.3137 or ERR171274.contigs.RAST.CDS.23 or ERR171274.contigs.RAST.CDS.2684 or ERR171274.contigs.RAST.CDS.2884 or ERR171274.contigs.RAST.CDS.3246 or ERR171274.contigs.RAST.CDS.2084 or ERR171274.contigs.RAST.CDS.1233 or ERR171274.contigs.RAST.CDS.3921 or ERR171274.contigs.RAST.CDS.3525 | -
3HAD12M14: 12-methyl-3-hydroxy-tetra-decanoyl-ACP hydro-lyase | 12-methyl-3-hydroxy-tetra-decanoyl-ACP -> 12-methyl-trans-tetra-dec-2-enoyl-ACP + Water | cytoplasm | 4.2.1.59 | - | -
EAR12M14x: 12-methyl-trans-tetra-dec-2-enoyl-ACPNAD+ oxidoreductase (A-specific) | 12-methyl-trans-tetra-dec-2-enoyl-ACP + proton + Nicotinamide adenine dinucleotide - reduced -> 12-methyl-tetra-decanoyl-ACP + Nicotinamide adenine dinucleotide | cytoplasm | 1.3.1.9 | - | -
3OAS12M14: 12-methyl-tetra-decanoyl-ACPmalonyl-[acyl-carrier-protein] C-acyltransferase (decarboxylating) | 12-methyl-tetra-decanoyl-ACP + proton + Malonyl-[acyl-carrier protein] -> 14-methyl-3-oxo-hexa-decanoyl-ACP + acyl carrier protein + Carbon dioxide | cytoplasm | 2.3.1.41 | (ERR171274.contigs.RAST.CDS.2888 or ERR171274.contigs.RAST.CDS.1229) and ERR171274.contigs.RAST.CDS.1234 | -
3OAR14M16: 14-methyl-3-oxo-hexa-decanoyl-ACPNADP+ oxidoreductase | 14-methyl-3-oxo-hexa-decanoyl-ACP + proton + Nicotinamide adenine dinucleotide phosphate - reduced <-> 14-methyl-3-hydroxy-hexa-decanoyl-ACP + Nicotinamide adenine dinucleotide phosphate | cytoplasm | 1.1.1.100 | ERR171274.contigs.RAST.CDS.2084 or ERR171274.contigs.RAST.CDS.3525 or ERR171274.contigs.RAST.CDS.3921 or ERR171274.contigs.RAST.CDS.1233 or ERR171274.contigs.RAST.CDS.2684 or ERR171274.contigs.RAST.CDS.23 or ERR171274.contigs.RAST.CDS.3137 or ERR171274.contigs.RAST.CDS.3246 or ERR171274.contigs.RAST.CDS.2884 | -
3HAD14M16: 14-methyl-3-hydroxy-hexa-decanoyl-ACP hydro-lyase | 14-methyl-3-hydroxy-hexa-decanoyl-ACP -> 14-methyl-trans-hexa-dec-2-enoyl-ACP + Water | cytoplasm | 4.2.1.59 | - | -
EAR14M16x: 14-methyl-trans-hexa-dec-2-enoyl-ACPNAD+ oxidoreductase (A-specific) | 14-methyl-trans-hexa-dec-2-enoyl-ACP + proton + Nicotinamide adenine dinucleotide - reduced -> 14-methyl-hexa-decanoyl-ACP + Nicotinamide adenine dinucleotide | cytoplasm | 1.3.1.9 | - | -
3OAS4M5: 4-methyl-pentanoyl-ACPmalonyl-[acyl-carrier-protein] C-acyltransferase (decarboxylating) | 4-methyl-pentanoyl-ACP + proton + Malonyl-[acyl-carrier protein] -> 6-methyl-3-oxo-heptanoyl-ACP + acyl carrier protein + Carbon dioxide | cytoplasm | 2.3.1.41 | ERR171274.contigs.RAST.CDS.1234 and (ERR171274.contigs.RAST.CDS.1229 or ERR171274.contigs.RAST.CDS.2888) | -
3OAR6M7: 6-methyl-3-oxo-heptanoyl-ACPNADP+ oxidoreductase | 6-methyl-3-oxo-heptanoyl-ACP + proton + Nicotinamide adenine dinucleotide phosphate - reduced <-> 6-methyl-3-hydroxy-heptanoyl-ACP + Nicotinamide adenine dinucleotide phosphate | cytoplasm | 1.1.1.100 | ERR171274.contigs.RAST.CDS.2084 or ERR171274.contigs.RAST.CDS.3525 or ERR171274.contigs.RAST.CDS.3921 or ERR171274.contigs.RAST.CDS.1233 or ERR171274.contigs.RAST.CDS.2684 or ERR171274.contigs.RAST.CDS.3137 or ERR171274.contigs.RAST.CDS.23 or ERR171274.contigs.RAST.CDS.3246 or ERR171274.contigs.RAST.CDS.2884 | -
3OAS60: 3-oxoacyl-[acyl-carrier-protein] synthase (n-C6:0) | Butyryl-ACP (n-C4:0ACP) + proton + Malonyl-[acyl-carrier protein] -> 3-Oxohexanoyl-[acyl-carrier protein] + acyl carrier protein + Carbon dioxide | cytoplasm | 2.3.1.41 | ERR171274.contigs.RAST.CDS.1234 and (ERR171274.contigs.RAST.CDS.2888 or ERR171274.contigs.RAST.CDS.1229) | -
3OAR60: 3-oxoacyl-[acyl-carrier-protein] reductase (n-C6:0) | 3-Oxohexanoyl-[acyl-carrier protein] + proton + Nicotinamide adenine dinucleotide phosphate - reduced <-> (R)-3-Hydroxyhexanoyl-[acyl-carrier protein] + Nicotinamide adenine dinucleotide phosphate | cytoplasm | 1.1.1.100 | ERR171274.contigs.RAST.CDS.2084 or ERR171274.contigs.RAST.CDS.3525 or ERR171274.contigs.RAST.CDS.3921 or ERR171274.contigs.RAST.CDS.1233 or ERR171274.contigs.RAST.CDS.2684 or ERR171274.contigs.RAST.CDS.3137 or ERR171274.contigs.RAST.CDS.23 or ERR171274.contigs.RAST.CDS.3246 or ERR171274.contigs.RAST.CDS.2884 | -
3OAS6M7: 6-methyl-heptanoyl-ACPmalonyl-[acyl-carrier-protein] C-acyltransferase (decarboxylating) | 6-methyl-heptanoyl-ACP + proton + Malonyl-[acyl-carrier protein] -> 8-methyl-3-oxo-nonanoyl-ACP + acyl carrier protein + Carbon dioxide | cytoplasm | 2.3.1.41 | (ERR171274.contigs.RAST.CDS.1229 or ERR171274.contigs.RAST.CDS.2888) and ERR171274.contigs.RAST.CDS.1234 | -
3OAR8M9: 8-methyl-3-oxo-nonanoyl-ACPNADP+ oxidoreductase | 8-methyl-3-oxo-nonanoyl-ACP + proton + Nicotinamide adenine dinucleotide phosphate - reduced <-> 8-methyl-3-hydroxy-nonanoyl-ACP + Nicotinamide adenine dinucleotide phosphate | cytoplasm | 1.1.1.100 | ERR171274.contigs.RAST.CDS.1233 or ERR171274.contigs.RAST.CDS.3525 or ERR171274.contigs.RAST.CDS.3921 or ERR171274.contigs.RAST.CDS.2084 or ERR171274.contigs.RAST.CDS.2884 or ERR171274.contigs.RAST.CDS.3246 or ERR171274.contigs.RAST.CDS.2684 or ERR171274.contigs.RAST.CDS.23 or ERR171274.contigs.RAST.CDS.3137 | -
3OAS80: 3-oxoacyl-[acyl-carrier-protein] synthase (n-C8:0) | proton + Hexanoyl-ACP (n-C6:0ACP) + Malonyl-[acyl-carrier protein] -> 3-Oxooctanoyl-[acyl-carrier protein] + acyl carrier protein + Carbon dioxide | cytoplasm | 2.3.1.41 | (ERR171274.contigs.RAST.CDS.1229 or ERR171274.contigs.RAST.CDS.2888) and ERR171274.contigs.RAST.CDS.1234 | -
3OAR80: 3-oxoacyl-[acyl-carrier-protein] reductase (n-C8:0) | 3-Oxooctanoyl-[acyl-carrier protein] + proton + Nicotinamide adenine dinucleotide phosphate - reduced <-> (R)-3-Hydroxyoctanoyl-[acyl-carrier protein] + Nicotinamide adenine dinucleotide phosphate | cytoplasm | 1.1.1.100 | ERR171274.contigs.RAST.CDS.1233 or ERR171274.contigs.RAST.CDS.3525 or ERR171274.contigs.RAST.CDS.3921 or ERR171274.contigs.RAST.CDS.2084 or ERR171274.contigs.RAST.CDS.2884 or ERR171274.contigs.RAST.CDS.3246 or ERR171274.contigs.RAST.CDS.2684 or ERR171274.contigs.RAST.CDS.3137 or ERR171274.contigs.RAST.CDS.23 | -
3OAS8M9: 8-methyl-nonanoyl-ACPmalonyl-[acyl-carrier-protein] C-acyltransferase (decarboxylating) | 8-methyl-nonanoyl-ACP + proton + Malonyl-[acyl-carrier protein] -> 10-methyl-3-oxo-undecanoyl-ACP + acyl carrier protein + Carbon dioxide | cytoplasm | 2.3.1.41 | (ERR171274.contigs.RAST.CDS.2888 or ERR171274.contigs.RAST.CDS.1229) and ERR171274.contigs.RAST.CDS.1234 | -
3OAR10M11: 10-methyl-3-oxo-undecanoyl-ACPNADP+ oxidoreductase | 10-methyl-3-oxo-undecanoyl-ACP + proton + Nicotinamide adenine dinucleotide phosphate - reduced <-> 10-methyl-3-hydroxy-undecanoyl-ACP + Nicotinamide adenine dinucleotide phosphate | cytoplasm | 1.1.1.100 | ERR171274.contigs.RAST.CDS.2884 or ERR171274.contigs.RAST.CDS.3246 or ERR171274.contigs.RAST.CDS.2684 or ERR171274.contigs.RAST.CDS.3137 or ERR171274.contigs.RAST.CDS.23 or ERR171274.contigs.RAST.CDS.1233 or ERR171274.contigs.RAST.CDS.3525 or ERR171274.contigs.RAST.CDS.3921 or ERR171274.contigs.RAST.CDS.2084 | -
ECOAH12: 3-hydroxyacyl-CoA dehydratase (3-hydroxyisobutyryl-CoA) | 2-Methylprop-2-enoyl-CoA + Water -> (S)-3-Hydroxyisobutyryl-CoA | cytoplasm | 4.2.1.17 | ERR171274.contigs.RAST.CDS.1337 or ERR171274.contigs.RAST.CDS.1181 or ERR171274.contigs.RAST.CDS.4475 or ERR171274.contigs.RAST.CDS.4557 | -
ECOAH1R: 3-hydroxyacyl-CoA ((R)-3-hydroxybutanoyl-CoA) | (R)-3-hydroxybutanoyl-CoA(4-) <-> crotonoyl-CoA(4-) + Water | cytoplasm | 4.2.1.55 | ERR171274.contigs.RAST.CDS.1403 or ERR171274.contigs.RAST.CDS.1412 | -
ECOAH1: 3-hydroxyacyl-CoA dehydratase (3-hydroxybutanoyl-CoA) | (S)-3-hydroxybutanoyl-CoA(4-) <-> crotonoyl-CoA(4-) + Water | cytoplasm | 4.2.1.17 | ERR171274.contigs.RAST.CDS.1181 or ERR171274.contigs.RAST.CDS.1337 or ERR171274.contigs.RAST.CDS.4557 or ERR171274.contigs.RAST.CDS.4475 | -
ECOAH9: 2-Methylprop-2-enoyl-CoA (2-Methylbut-2-enoyl-CoA) | 2-methylcrotonoyl-CoA(4-) + Water <-> (2S,3S)-3-hydroxy-2-methylbutanoyl-CoA(4-) | cytoplasm | 4.2.1.17 | ERR171274.contigs.RAST.CDS.1181 or ERR171274.contigs.RAST.CDS.1337 or ERR171274.contigs.RAST.CDS.4557 or ERR171274.contigs.RAST.CDS.4475 | -
HACD9: 3-hydroxyacyl-CoA dehydrogenase (2-Methylacetoacetyl-CoA) | (2S,3S)-3-hydroxy-2-methylbutanoyl-CoA(4-) + Nicotinamide adenine dinucleotide <-> 2-methylacetoacetyl-CoA(4-) + proton + Nicotinamide adenine dinucleotide - reduced | cytoplasm | 1.1.1.35 | (ERR171274.contigs.RAST.CDS.1339 or ERR171274.contigs.RAST.CDS.1413) and unknown gene | -
FACOAL140i: Fatty-Acid- Coenzyme A Ligase (Tetradecanoate) | ATP + Coenzyme A + tetradecanoate (n-C14:0) -> AMP + Diphosphate + Tetradecanoyl-CoA (n-C14:0CoA) | cytoplasm | 6.2.1.3 | ERR171274.contigs.RAST.CDS.2883 or ERR171274.contigs.RAST.CDS.3134 | -
FACOAL160i: C160 Fatty Acid Activation | ATP + Coenzyme A + Hexadecanoate (n-C16:0) -> AMP + Palmitoyl-CoA (n-C16:0CoA) + Diphosphate | cytoplasm | 6.2.1.3 | ERR171274.contigs.RAST.CDS.2883 or ERR171274.contigs.RAST.CDS.3134 | -
FACOAL161: Fatty-Acid- Coenzyme A Ligase (Hexadecenoate) | ATP + Coenzyme A + Hexadecenoate (n-C16:1) <-> AMP + Hexadecenoyl-CoA (n-C16:1CoA) + Diphosphate | cytoplasm | - | ERR171274.contigs.RAST.CDS.2883 or ERR171274.contigs.RAST.CDS.3134 | -
FACOAL180i: C180 Fatty Acid Activation | ATP + Coenzyme A + octadecanoate (n-C18:0) -> AMP + Diphosphate + Stearoyl-CoA (n-C18:0CoA) | cytoplasm | 6.2.1.3 | ERR171274.contigs.RAST.CDS.3134 or ERR171274.contigs.RAST.CDS.2883 | -
FACOAL181i: C181 Fatty Acid Activation | ATP + Coenzyme A + octadecenoate (n-C18:1) -> AMP + Octadecenoyl-CoA (n-C18:1CoA) + Diphosphate | cytoplasm | 6.2.1.3 | ERR171274.contigs.RAST.CDS.3134 or ERR171274.contigs.RAST.CDS.2883 | -
FACOALAI15: fatty-acid--CoA ligase (ANTEISO15) | ATP + Coenzyme A + Fatty acid (Anteiso-C15:0) <-> fa4coa,Anteiso-C15:0 CoA Anteisopentadecanoyl-CoA + AMP + Diphosphate | cytoplasm | 6.2.1.3 | ERR171274.contigs.RAST.CDS.3134 or ERR171274.contigs.RAST.CDS.2883 | -
FACOALAI17: fatty-acid--CoA ligase (ANTEISO17) | ATP + Coenzyme A + Fatty acid (Anteiso-C17:0) <-> fa12coa,Anteiso-C17:0 CoA Anteisoheptadecanoyl-CoA + AMP + Diphosphate | cytoplasm | 6.2.1.3 | ERR171274.contigs.RAST.CDS.3134 or ERR171274.contigs.RAST.CDS.2883 | -
FACOALI14: fatty-acid--CoA ligase (ISO14) | ATP + Coenzyme A + Fatty acid (Iso-C14:0) <-> AMP + fa1coa,Iso-C14:0 CoA Isotetradecanoyl-CoA + Diphosphate | cytoplasm | 6.2.1.3 | ERR171274.contigs.RAST.CDS.3134 or ERR171274.contigs.RAST.CDS.2883 | -
FACOALI15: fatty-acid--CoA ligase (ISO15) | ATP + Coenzyme A + Fatty acid (Iso-C15:0) <-> AMP + fa3coa,Iso-C15:0 CoA Isopentadecanoyl-CoA + Diphosphate | cytoplasm | 6.2.1.3 | ERR171274.contigs.RAST.CDS.3134 or ERR171274.contigs.RAST.CDS.2883 | -
FACOALI16: fatty-acid--CoA ligase (ISO16) | ATP + Coenzyme A + Fatty acid (iso-C16:0) <-> AMP + fa6coa,Iso-C16:0 CoA Isohexadecanoyl-CoA + Diphosphate | cytoplasm | 6.2.1.3 | ERR171274.contigs.RAST.CDS.2883 or ERR171274.contigs.RAST.CDS.3134 | -
FACOALI17: fatty-acid--CoA ligase (ISO17) | ATP + Coenzyme A + Fatty acid (Iso-C17:0) <-> AMP + fa11coa, Iso-C17:0 CoA Isoheptadecanoyl-CoA + Diphosphate | cytoplasm | 6.2.1.3 | ERR171274.contigs.RAST.CDS.3134 or ERR171274.contigs.RAST.CDS.2883 | -
HACD1: 3-hydroxyacyl-CoA dehydrogenase (acetoacetyl-CoA) | Acetoacetyl-CoA + proton + Nicotinamide adenine dinucleotide - reduced <-> (S)-3-hydroxybutanoyl-CoA(4-) + Nicotinamide adenine dinucleotide | cytoplasm | 1.1.1.35 | unknown gene and (ERR171274.contigs.RAST.CDS.1339 or ERR171274.contigs.RAST.CDS.1413) | -
HACD2: 3-hydroxyacyl-CoA dehydrogenase (3-oxohexanoyl-CoA) | 3-Oxohexanoyl-CoA + proton + Nicotinamide adenine dinucleotide - reduced <-> (S)-3-Hydroxyhexanoyl-CoA + Nicotinamide adenine dinucleotide | cytoplasm | 1.1.1.35 | (ERR171274.contigs.RAST.CDS.1339 or ERR171274.contigs.RAST.CDS.1413) and unknown gene | -
HACD3: 3-hydroxyacyl-CoA dehydrogenase (3-oxooctanoyl-CoA) | 3-Oxooctanoyl-CoA + proton + Nicotinamide adenine dinucleotide - reduced <-> (S)-3-Hydroxyoctanoyl-CoA + Nicotinamide adenine dinucleotide | cytoplasm | 1.1.1.35 | (ERR171274.contigs.RAST.CDS.1339 or ERR171274.contigs.RAST.CDS.1413) and unknown gene | -
ECOAH3: 3-hydroxyacyl-CoA dehydratase (3-hydroxyoctanoyl-CoA) | (S)-3-Hydroxyoctanoyl-CoA <-> Water + trans-Oct-2-enoyl-CoA | cytoplasm | 4.2.1.17 | ERR171274.contigs.RAST.CDS.1181 or ERR171274.contigs.RAST.CDS.1337 or ERR171274.contigs.RAST.CDS.4557 or ERR171274.contigs.RAST.CDS.4475 | -
HACD4: 3-hydroxyacyl-CoA dehydrogenase (3-oxodecanoyl-CoA) | 3-Oxodecanoyl-CoA + proton + Nicotinamide adenine dinucleotide - reduced <-> (S)-3-Hydroxydecanoyl-CoA + Nicotinamide adenine dinucleotide | cytoplasm | 1.1.1.35 | (ERR171274.contigs.RAST.CDS.1413 or ERR171274.contigs.RAST.CDS.1339) and unknown gene | -
ECOAH4: 3-hydroxyacyl-CoA dehydratase (3-hydroxydecanoyl-CoA) | (S)-3-Hydroxydecanoyl-CoA <-> trans-Dec-2-enoyl-CoA + Water | cytoplasm | 4.2.1.17 | ERR171274.contigs.RAST.CDS.1181 or ERR171274.contigs.RAST.CDS.1337 or ERR171274.contigs.RAST.CDS.4557 or ERR171274.contigs.RAST.CDS.4475 | -
HACD5: 3-hydroxyacyl-CoA dehydrogenase (3-oxododecanoyl-CoA) | 3-Oxododecanoyl-CoA + proton + Nicotinamide adenine dinucleotide - reduced <-> (S)-3-Hydroxydodecanoyl-CoA + Nicotinamide adenine dinucleotide | cytoplasm | 1.1.1.35 | (ERR171274.contigs.RAST.CDS.1413 or ERR171274.contigs.RAST.CDS.1339) and unknown gene | -
ECOAH5: 3-hydroxyacyl-CoA dehydratase (3-hydroxydodecanoyl-CoA) | (S)-3-Hydroxydodecanoyl-CoA <-> trans-Dodec-2-enoyl-CoA + Water | cytoplasm | 4.2.1.17 | ERR171274.contigs.RAST.CDS.4475 or ERR171274.contigs.RAST.CDS.4557 or ERR171274.contigs.RAST.CDS.1337 or ERR171274.contigs.RAST.CDS.1181 | -
HACD6: 3-hydroxyacyl-CoA dehydrogenase (3-oxotetradecanoyl-CoA) | 3-Oxotetradecanoyl-CoA + proton + Nicotinamide adenine dinucleotide - reduced <-> (S)-3-Hydroxytetradecanoyl-CoA + Nicotinamide adenine dinucleotide | cytoplasm | 1.1.1.35 | unknown gene and (ERR171274.contigs.RAST.CDS.1339 or ERR171274.contigs.RAST.CDS.1413) | -
ECOAH6: 3-hydroxyacyl-CoA dehydratase (3-hydroxytetradecanoyl-CoA) | (S)-3-Hydroxytetradecanoyl-CoA <-> Water + trans-Tetradec-2-enoyl-CoA | cytoplasm | 4.2.1.17 | ERR171274.contigs.RAST.CDS.1337 or ERR171274.contigs.RAST.CDS.1181 or ERR171274.contigs.RAST.CDS.4475 or ERR171274.contigs.RAST.CDS.4557 | -
HACD7: 3-hydroxyacyl-CoA dehydrogenase (3-oxohexadecanoyl-CoA) | 3-oxopalmitoyl-CoA(4-) + proton + Nicotinamide adenine dinucleotide - reduced <-> (S)-3-Hydroxyhexadecanoyl-CoA + Nicotinamide adenine dinucleotide | cytoplasm | 1.1.1.35 | unknown gene and (ERR171274.contigs.RAST.CDS.1413 or ERR171274.contigs.RAST.CDS.1339) | -
ECOAH7: 3-hydroxyacyl-CoA dehydratase (3-hydroxyhexadecanoyl-CoA) | (S)-3-Hydroxyhexadecanoyl-CoA <-> Water + trans-Hexadec-2-enoyl-CoA | cytoplasm | 4.2.1.17 | ERR171274.contigs.RAST.CDS.4475 or ERR171274.contigs.RAST.CDS.4557 or ERR171274.contigs.RAST.CDS.1337 or ERR171274.contigs.RAST.CDS.1181 | -
HADPCOADH3: 3-hydroxyadipyl-CoA dehydrogenase (NADH) | (3S)-3-Hydroxyadipyl-CoA + Nicotinamide adenine dinucleotide -> proton + Nicotinamide adenine dinucleotide - reduced + 3-Oxoadipyl-CoA | cytoplasm | 1.1.1.35 | (ERR171274.contigs.RAST.CDS.1413 or ERR171274.contigs.RAST.CDS.1339) and unknown gene | -
KAS14: beta-ketoacyl-ACP synthase | Acetyl-ACP + proton + Malonyl-[acyl-carrier protein] -> acyl carrier protein + Acetoacetyl-ACP + Carbon dioxide | cytoplasm | 2.3.1.41 | ERR171274.contigs.RAST.CDS.1234 and (ERR171274.contigs.RAST.CDS.2888 or ERR171274.contigs.RAST.CDS.1229) | -
3OAR40: 3-oxoacyl-[acyl-carrier-protein] reductase (n-C4:0) | Acetoacetyl-ACP + proton + Nicotinamide adenine dinucleotide phosphate - reduced <-> (3R)-3-Hydroxyacyl-[acyl-carrier protein] + Nicotinamide adenine dinucleotide phosphate | cytoplasm | 1.1.1.100 | ERR171274.contigs.RAST.CDS.2084 or ERR171274.contigs.RAST.CDS.1233 or ERR171274.contigs.RAST.CDS.3921 or ERR171274.contigs.RAST.CDS.3525 or ERR171274.contigs.RAST.CDS.3137 or ERR171274.contigs.RAST.CDS.23 or ERR171274.contigs.RAST.CDS.2684 or ERR171274.contigs.RAST.CDS.2884 or ERR171274.contigs.RAST.CDS.3246 | -